Sulfur metabolism in Vibrio coralliilyticus OCN014
Subsystem of EMBL GEMs Vibrio coralliilyticus OCN014, a genome-scale metabolic model of Vibrio coralliilyticus OCN014. It holds 3 reactions and 4 genes.
The model file names no subsystems; reactions are grouped by the subsystem or pathway that their identifiers have in BiGG, VMH, KEGG or MetaCyc, so a group may be only a fragment of its pathway.

reaction | equation | compartment | EC | gene rule | PMID
Aminoacetaldehyde oxidation | Aminoacetaldehyde + H2O + NAD+ => Glycine + 2 H+ + NADH | cytosol | - | WP_038514654.1 or WP_040121768.1 | -
Thiosulfate Reductase | 2 Reduced glutathione + Thiosulfate <=> Oxidized glutathione + Hydrogen sulfide + Sulfite | cytosol | 2.8.1.3 | - | -
Sulfite reductase (NADPH2) | 5 H+ + 3 NADPH + Sulfite => 3 H2O + Hydrogen sulfide + 3 NADP+ | cytosol | 1.8.1.2 | WP_038513670.1 and WP_038513672.1 | -